Glycerophospholipid metabolism in Methanocaldococcus sp. (strain FS406-22)
Subsystem of Path2Models BMID000000140865, a genome-scale metabolic model of Methanocaldococcus sp. (strain FS406-22). It holds 8 reactions and 8 genes.
The model assigns no subsystems; reactions are grouped by the KEGG pathway of their KEGG reaction, so a group may be only a fragment of its pathway. Arrows are two-way because the pipeline did not curate directions.

reaction | equation | compartment | EC | gene rule | PMID
CDP-diacylglycerol:L-serine 3-phosphatidyltransferase | H(+) + CMP + 3-sn-phosphatidyl-L-serine ⇌ a CDP-diacylglycerol + L-serine | intracellular | 2.7.8.8 | pssA or MetaCyc_GI4H_852_MONOMER | -
CTP:phosphatidate cytidyltransferase | H(+) + diphosphate(3-) + a CDP-diacylglycerol ⇌ H(+) + a 1,2-diacylglycerol-3-phosphate + CTP(3-) | intracellular | 2.7.7.41 | MetaCyc_GI4H_770_MONOMER | -
CTP:2,3-bis-O-(geranylgeranyl)-sn-glycerol-1-phosphate cytidylyltransferase | H(+) + diphosphate(3-) + CDP-2,3-bis-O-(geranylgeranyl)-sn-glycerol ⇌ H(+) + 2,3-bis-O-(geranylgeranyl)glycerol 1-phosphate(2-) + CTP(3-) | intracellular | 2.7.7.67 | - | -
Geranylgeranyl diphosphate:sn-3-O-(geranylgeranyl)glycerol 1-phosphate geranylgeranyltransferase | Geranylgeranyl diphosphate + sn-3-O-(geranylgeranyl)glycerol 1-phosphate(2-) ⇌ diphosphate(3-) + 2,3-bis-O-(geranylgeranyl)glycerol 1-phosphate(2-) | intracellular | 2.5.1.42 | MetaCyc_GI4H_270_MONOMER | -
Geranylgeranyl diphosphate:sn-glyceryl phosphate geranylgeranyltransferase | diphosphate(3-) + sn-3-O-(geranylgeranyl)glycerol 1-phosphate(2-) ⇌ sn-glycerol 1-phosphate(2-) + Geranylgeranyl diphosphate | intracellular | 2.5.1.41 | MetaCyc_GI4H_692_MONOMER | -
sn-Glycerol-1-phosphate:NADP 2-oxidoreductase | H(+) + NADPH + glycerone phosphate ⇌ sn-glycerol 1-phosphate(2-) + NADP(+) | intracellular | 1.1.1.261 | MetaCyc_GI4H_1487_MONOMER | -
L-1-phosphatidylethanolamine:L-serine phosphatidyltransferase | ethanolamine + 3-sn-phosphatidyl-L-serine ⇌ sn-glycero-3-phosphoethanolamine zwitterion + L-serine | intracellular | 2.7.8.29 | MFS40622_RS06730 | -
Phsophatidyl-L-serine carboxy-lyase | H(+) + 3-sn-phosphatidyl-L-serine ⇌ CO(2) + sn-glycero-3-phosphoethanolamine zwitterion | intracellular | 4.1.1.65 | MFS40622_RS06730 or MetaCyc_GI4H_1373_MONOMER | -

Genes: pssA, MetaCyc_GI4H_852_MONOMER, MFS40622_RS06730, MetaCyc_GI4H_1373_MONOMER, MetaCyc_GI4H_770_MONOMER, MetaCyc_GI4H_1487_MONOMER, MetaCyc_GI4H_270_MONOMER, MetaCyc_GI4H_692_MONOMER